One subsystem of EMBL GEMs Sporomusa ovata DSM 2662, a genome-scale metabolic model of Sporomusa ovata DSM 2662: 22 reactions and 39 genes.
The model file names no subsystems; reactions are grouped by the subsystem or pathway that their identifiers have in BiGG, VMH, KEGG or MetaCyc, so a group may be only a fragment of its pathway.

- D-Erythrose 4-phosphate + H2O + Phosphoenolpyruvate → 2-Dehydro-3-deoxy-D-arabino-heptonate 7-phosphate + Phosphate in the cytosol. 3-deoxy-D-arabino-heptulosonate 7-phosphate synthetase (EC 2.5.1.54), encoded by WP_021170224.1 or WP_021170235.1 or WP_028971944.1.
- 2-Dehydro-3-deoxy-D-arabino-heptonate 7-phosphate → 3-Dehydroquinate + Phosphate in the cytosol. 3-dehydroquinate synthase (EC 4.2.3.4), encoded by WP_021167363.1.
- 3-Dehydroquinate → 3-Dehydroshikimate + H2O in the cytosol. 3-dehydroquinate dehydratase, irreversible (EC 4.2.1.10), encoded by WP_021170046.1.
- 3-Dehydroshikimate + H+ + NADPH ⇌ NADP+ + Shikimate in the cytosol. Shikimate dehydrogenase (EC 1.1.1.282), encoded by WP_021167345.1.
- ATP + Shikimate → ADP + H+ + Shikimate 5-phosphate in the cytosol. Shikimate kinase (EC 2.7.1.71), encoded by WP_021167362.1.
- Phosphoenolpyruvate + Shikimate 5-phosphate ⇌ 5-O-(1-Carboxyvinyl)-3-phosphoshikimate + Phosphate in the cytosol. 3-phosphoshikimate 1-carboxyvinyltransferase (EC 2.5.1.19), encoded by WP_021170336.1.
- 5-O-(1-Carboxyvinyl)-3-phosphoshikimate → Chorismate + Phosphate in the cytosol. Chorismate synthase (EC 4.2.3.5), encoded by WP_021167359.1.
- Chorismate + L-Glutamine → Anthranilate + L-Glutamate + H+ + Pyruvate in the cytosol. Anthranilate synthase (EC 4.1.3.27), encoded by WP_021169101.1 or WP_021170292.1 or WP_021170293.1 or (WP_021167192.1 and WP_021170292.1) or (WP_021170292.1 and WP_021170293.1).
- Anthranilate + 5-Phospho-alpha-D-ribose 1-diphosphate → Diphosphate + N-(5-Phospho-D-ribosyl)anthranilate in the cytosol. Anthranilate phosphoribosyltransferase (EC 2.4.2.18), encoded by WP_021170287.1 or WP_021170292.1 or WP_021170293.1.
- N-(5-Phospho-D-ribosyl)anthranilate → 1-(2-Carboxyphenylamino)-1-deoxy-D-ribulose 5-phosphate in the cytosol. Phosphoribosylanthranilate isomerase (irreversible) (EC 5.3.1.24), encoded by WP_028971859.1.
- 1-(2-Carboxyphenylamino)-1-deoxy-D-ribulose 5-phosphate + H+ → C'-(3-Indolyl)-glycerol 3-phosphate + CO2 + H2O in the cytosol. Indole-3-glycerol-phosphate synthase (EC 4.1.1.48), encoded by WP_021170289.1.
- C'-(3-Indolyl)-glycerol 3-phosphate + L-Serine → Glyceraldehyde 3-phosphate + H2O + L-Tryptophan in the cytosol. Tryptophan synthase (indoleglycerol phosphate) (EC 4.2.1.20), encoded by (WP_021170290.1 and WP_021170291.1) or (WP_021170291.1 and WP_021170945.1).
- C'-(3-Indolyl)-glycerol 3-phosphate → Glyceraldehyde 3-phosphate + Indole in the cytosol. Tryptophan synthase (indoleglycerol phosphate) (EC 4.2.1.20), encoded by WP_021170291.1.
- Indole + L-Serine → H2O + L-Tryptophan in the cytosol. Tryptophan synthase (indole) (EC 4.2.1.20), encoded by WP_021170290.1 or WP_021170945.1.
- 2-Oxoglutarate + L-Phenylalanine ⇌ L-Glutamate + Phenylpyruvate in the cytosol. Phenylalanine transaminase (EC 2.6.1.9), encoded by WP_021166501.1 or WP_021166661.1 or WP_021167971.1 or WP_021168339.1 or WP_021168429.1 or WP_021169431.1 or WP_021169802.1 or WP_021170199.1 or WP_021170504.1 or WP_021170924.1 or WP_021171383.1.
- 2-Oxoglutarate + L-Tyrosine ⇌ 3-(4-Hydroxyphenyl)pyruvate + L-Glutamate in the cytosol. Tyrosine transaminase (EC 2.6.1.1, 2.6.1.5, 2.6.1.57), encoded by WP_021166501.1 or WP_021166661.1 or WP_021167971.1 or WP_021168339.1 or WP_021168429.1 or WP_021169431.1 or WP_021169802.1 or WP_021170199.1 or WP_021170504.1 or WP_021170924.1 or WP_021171383.1.
- 3-(4-Hydroxyphenyl)pyruvate + CoA + Ferredoxin (oxidized form 4:2) ⇌ CO2 + H+ + 4 Hydroxyphenylacetyl CoA C29H42N7O18P3S + Ferredoxin (reduced form 4:2) in the cytosol. Indolepyruvate ferredoxin oxidoreductase (hydroxyphenylpyvurate), encoded by (WP_021168166.1 and WP_021168167.1) or (WP_021166874.1 and WP_021166875.1 and WP_021166876.1 and WP_021166877.1).
- CoA + Phenylpyruvate + Ferredoxin (oxidized form 4:2) ⇌ CO2 + H+ + Phenylacetyl-CoA + Ferredoxin (reduced form 4:2) in the cytosol. Indolepyruvate ferredoxin oxidoreductase (phenylpyvurate), encoded by (WP_021168166.1 and WP_021168167.1) or (WP_021166874.1 and WP_021166875.1 and WP_021166876.1 and WP_021166877.1).
- CoA + Indolepyruvate + Ferredoxin (oxidized form 4:2) ⇌ CO2 + H+ + Ferredoxin (reduced form 4:2) + S-2-(indol-3-yl)acetyl-CoA in the cytosol. Indolepyruvate ferredoxin oxidoreductase, encoded by (WP_021168166.1 and WP_021168167.1) or (WP_021166874.1 and WP_021166875.1 and WP_021166876.1 and WP_021166877.1).
- Chorismate → Prephenate in the cytosol. Chorismate mutase (EC 5.4.99.5), encoded by WP_021170224.1 or WP_021170351.1 or WP_051171693.1.
- NAD+ + Prephenate → 3-(4-Hydroxyphenyl)pyruvate + CO2 + NADH in the cytosol. Prephenate dehydrogenase (EC 1.3.1.12), encoded by WP_021170336.1 or WP_037591469.1.
- H+ + Prephenate → CO2 + H2O + Phenylpyruvate in the cytosol. Prephenate dehydratase (EC 4.2.1.91), encoded by WP_051171693.1.

Genes: WP_021170287.1, WP_021170292.1, WP_021170293.1, WP_021169101.1, WP_021167192.1, WP_021170224.1, WP_021170351.1, WP_051171693.1, WP_021167359.1, WP_021170235.1, WP_028971944.1, WP_021167363.1, WP_021170046.1, WP_021170289.1, WP_021168166.1, WP_021168167.1, WP_021166874.1, WP_021166875.1, WP_021166876.1, WP_021166877.1, WP_021166501.1, WP_021166661.1, WP_021167971.1, WP_021168339.1, WP_021168429.1, WP_021169431.1, WP_021169802.1, WP_021170199.1, WP_021170504.1, WP_021170924.1, WP_021171383.1, WP_021170336.1, WP_037591469.1, WP_028971859.1, WP_021167345.1, WP_021167362.1, WP_021170290.1, WP_021170291.1, WP_021170945.1

Subsystem: Tyrosine, Tryptophan, and Phenylalanine Metabolism